Osmoregulated periplasmic glucan (OPG) biosynthesis in Paracoccus aminovorans

Class: Glycan metabolism. Proteins placed by automatic annotation (unreviewed entries).

Other members. Genes: SAMN04488021_1248 (A0A1I3BRX3)
